Organism: Helicobacter cholecystus. Proteins placed by automatic annotation (unreviewed entries).

Member: tRNA (guanine(46)-N(7))-methyltransferase (EC 2.1.1.33). Genes: trmB (CQA62_05475, A0A3D8IU73)
  guanosine(46) in tRNA + S-adenosyl-L-methionine = N(7)-methylguanosine(46) in tRNA + S-adenosyl-L-homocysteine [RHEA:42708]

Pathway: N(7)-methylguanine-tRNA biosynthesis (trna modification) in Helicobacter cholecystus.
